EMBL GEMs Chitinophaga jiangningensis DSM 27406: Oxidative Phosphorylation
Organism: Chitinophaga jiangningensis DSM 27406
16 reactions and 26 genes.
The model file names no subsystems; reactions are grouped by the subsystem or pathway that their identifiers have in BiGG, VMH, KEGG or MetaCyc, so a group may be only a fragment of its pathway.

reaction | equation | compartment | EC | gene rule | PMID
Calcium transport via ABC system | ATP [cytosol] + H2O [cytosol] + Calcium [extracellular space] => ADP [cytosol] + Calcium [cytosol] + H+ [cytosol] + Phosphate [cytosol] | several | 3.6.3.8 | WP_073079624.1 | -
Glucose dehydrogenase (ubiquinone-8 as acceptor) (periplasm) | Ubiquinone-8 [cytosol] + D-Glucose [periplasm] + H2O [periplasm] => Ubiquinol-8 [cytosol] + D-Gluconate [periplasm] + H+ [periplasm] | several | - | WP_073084816.1 | -
L-Lactate dehydrogenase (ubiquinone) | L-Lactate + Ubiquinone-8 => Pyruvate + Ubiquinol-8 | cytosol | 1.1.2.3 | (WP_073081921.1 and WP_073084741.1 and WP_073086986.1) or (WP_073081921.1 and WP_073086986.1 and WP_073086988.1) | -
Pyruvate oxidase | H2O + Pyruvate + Ubiquinone-8 => Acetate + CO2 + Ubiquinol-8 | cytosol | - | WP_073082581.1 | -
L-Lactate dehydrogenase (menaquinone) | L-Lactate + Menaquinone 8 => Menaquinol 8 + Pyruvate | cytosol | 1.1.2.3 | (WP_073081921.1 and WP_073084741.1 and WP_073086986.1) or (WP_073081921.1 and WP_073086986.1 and WP_073086988.1) | -
NADH dehydrogenase (menaquinone-8 & 0 protons) | H+ + Menaquinone 8 + NADH => Menaquinol 8 + NAD+ | cytosol | - | WP_073083355.1 | -
NADH dehydrogenase (ubiquinone-8 ) | H+ + NADH + Ubiquinone-8 => NAD+ + Ubiquinol-8 | cytosol | - | WP_073083355.1 | -
NADPH Quinone Reductase (Ubiquinone-8) | H+ + NADPH + Ubiquinone-8 => NADP+ + Ubiquinol-8 | cytosol | - | WP_073080182.1 or WP_073080342.1 | -
NADPH Quinone Reductase (Menaquinone-8) | H+ + Menaquinone 8 + NADPH => Menaquinol 8 + NADP+ | cytosol | - | WP_073080182.1 | -
NAD transhydrogenase | NAD+ + NADPH => NADH + NADP+ | cytosol | 1.6.1.3 | WP_073087289.1 and WP_073087291.1 and WP_073087293.1 | -
QRr | H+ + NADPH + Ubiquinone => NADP+ + Ubiquinol | cytosol | - | WP_073079484.1 | -
Thioredoxin reductase (NADPH) | H+ + NADPH + Oxidized thioredoxin => NADP+ + Reduced thioredoxin | cytosol | 1.8.1.9 | WP_073078368.1 or WP_073079160.1 or WP_073079597.1 or WP_073085490.1 or WP_073087680.1 or WP_083549241.1 or WP_083550133.1 or WP_083550794.1 or (WP_073079160.1 and WP_073082716.1) or (WP_073079160.1 and WP_073083104.1) or (WP_073079160.1 and WP_073086261.1) or (WP_073079160.1 and WP_073087077.1) or (WP_073079160.1 and WP_083550133.1) or (WP_073079160.1 and WP_083550794.1) | -
Dimethyl sulfoxide reductase (Demethylmenaquinol 8) | 2-Demethylmenaquinol 8 [cytosol] + Dimethyl sulfoxide [extracellular space] => 2-Demethylmenaquinone 8 [cytosol] + Dimethyl sulfide [extracellular space] + H2O [extracellular space] | several | - | - | -
NADH dehydrogenase (demethylmenaquinone-8 & 0 protons) | 2-Demethylmenaquinone 8 + H+ + NADH => 2-Demethylmenaquinol 8 + NAD+ | cytosol | - | WP_073083355.1 | -
Tetrathionate Dehydrogenase Demethylmenaquinol 8 periplasm | 2-Demethylmenaquinol 8 [cytosol] + Tetrathionate [periplasm] => 2-Demethylmenaquinone 8 [cytosol] + 2 H+ [periplasm] + 2 Thiosulfate [periplasm] | several | - | - | -
NADPH Quinone Reductase (2-Demethylmenaquinone-8) | 2-Demethylmenaquinone 8 + H+ + NADPH => 2-Demethylmenaquinol 8 + NADP+ | cytosol | - | WP_073080182.1 | -